NAD(+) biosynthesis in Pseudooctadecabacter jejudonensis

Class: Cofactor biosynthesis. Proteins placed by automatic annotation (unreviewed entries).

Sub-pathway: nicotinate D-ribonucleotide from nicotinate
Step 1 of 1: nicotinate phosphoribosyltransferase (EC 6.3.4.21). Genes: pncB (PSJ8397_01454, A0A1Y5S3Q5)
  5-phospho-alpha-D-ribose 1-diphosphate + nicotinate + ATP + H2O = nicotinate beta-D-ribonucleotide + ADP + phosphate + diphosphate [RHEA:36163]

Sub-pathway: deamido-NAD(+) from nicotinate D-ribonucleotide
Step 1 of 1: nicotinate-nucleotide adenylyltransferase (EC 2.7.7.18). Genes: nadD (PSJ8397_02433, A0A1Y5STI1)
  nicotinate beta-D-ribonucleotide + ATP + H(+) = deamido-NAD(+) + diphosphate [RHEA:22860]

Sub-pathway: NAD(+) from deamido-NAD(+) (L-Gln route)
Step 1 of 1: NAD(+) synthase (glutamine-hydrolyzing) (EC 6.3.5.1). Genes: nadE (PSJ8397_02449, A0A1Y5SRM9)
  deamido-NAD(+) + L-glutamine + ATP + H2O = L-glutamate + AMP + diphosphate + NAD(+) + H(+) [RHEA:24384]

Sub-pathway: quinolinate from L-kynurenine
Step 2 of 3: kynureninase (EC 3.7.1.3). Genes: kynU (PSJ8397_02481, A0A1Y5SU64)
  L-kynurenine + H2O = anthranilate + L-alanine + H(+) [RHEA:16813]
  3-hydroxy-L-kynurenine + H2O = 3-hydroxyanthranilate + L-alanine + H(+) [RHEA:25143]
